Regulon: L484_026027 targets
Species: Morus notabilis
Database: PlantRegMap
Method: promoter scan with the factor's binding motif, no further support

Genes with the motif in their promoter (284):
L484_020738, L484_026290, L484_006675, L484_026202, L484_003712, L484_018240, L484_026188, L484_019729, L484_023164, L484_020014, L484_007985, L484_018464, L484_016133, L484_010705, L484_007362, L484_020589, L484_003535, L484_013670, L484_001153, L484_021659, L484_019084, L484_015176, L484_003352, L484_018040, L484_005442,
L484_025431, L484_013910, L484_021000, L484_001551, L484_004081, L484_000537, L484_016604, L484_013105, L484_006577, L484_017231, L484_017643, L484_018665, L484_027079, L484_012918, L484_015184, L484_019568, L484_015306, L484_025463, L484_008402, L484_020477, L484_022217, L484_012213, L484_027352, L484_013854, L484_020705,
L484_027803, L484_003910, L484_000370, L484_004241, L484_005940, L484_024994, L484_021875, L484_016208, L484_027680, L484_022314, L484_018902, L484_004322, L484_009786, L484_001773, L484_024092, L484_008264, L484_026131, L484_024804, L484_009718, L484_015955, L484_004286, L484_003233, L484_024394, L484_027014, L484_017691,
L484_011491, L484_006030, L484_009802, L484_000864, L484_002172, L484_009462, L484_025732, L484_011792, MATE, L484_027367, L484_027695, L484_006684, 1%2C4-alpha-glucan-branching, L484_025038, L484_009721, L484_022650, L484_010037, L484_002466, L484_021501, L484_019019, L484_001445, L484_005593, L484_024003, L484_008032, L484_021514,
L484_027148, L484_028063, L484_009977, L484_010299, L484_010279, L484_007124, L484_018309, L484_014548, L484_025835, L484_022914, L484_019607, L484_016646, L484_011567, L484_027211, L484_001165, L484_012640, L484_017317, L484_003013, L484_019080, L484_021015, L484_008871, L484_023127, L484_004669, L484_004536, L484_007484,
L484_023378, L484_020601, L484_010435, L484_024451, L484_023360, L484_015618, L484_015312, Protein, L484_001283, L484_016771, L484_021014, L484_011516, L484_023129, L484_016545, L484_024835, Tropinone, L484_002588, L484_001060, L484_019489, L484_024250, L484_019147, L484_013923, L484_027167, L484_013014, L484_023151,
L484_017072, L484_026757, L484_012649, L484_009365, L484_019367, L484_022935, L484_009955, L484_023586, L484_026939, L484_018209, L484_012170, L484_024172, L484_002716, L484_024821, L484_013065, L484_027306, L484_005368, L484_014616, L484_023078, L484_001772, L484_025285, L484_000225, L484_001568, L484_009040, L484_001774,
L484_023133, L484_017302, L484_027542, L484_010017, L484_011164, L484_027492, L484_013244, L484_012122, L484_005711, L484_013025, L484_014925, L484_002126, L484_008323, L484_014465, L484_001414, L484_004426, L484_014397, L484_013655, L484_021344, L484_018949, L484_014620, L484_013651, L484_017073, L484_027994, L484_014681,
L484_006177, L484_009293, L484_004410, L484_021422, L484_009577, L484_015535, L484_000478, L484_003645, L484_023341, L484_009714, L484_026345, L484_017447, L484_016141, L484_008231, L484_005768, L484_010595, L484_000120, L484_013078, L484_016467, L484_010481, L484_021965, L484_010336, L484_011072, L484_024790, Rab,
L484_002150, L484_001906, L484_011055, L484_012278, L484_025547, L484_004767, L484_004216, L484_000427, L484_003976, L484_017457, L484_011855, L484_023613, L484_002997, L484_001159, L484_004475, L484_016965, L484_013652, L484_008375, L484_015539, L484_000574, L484_003186, L484_025965, L484_013988, L484_015057, L484_015406,
L484_019149, L484_012543, L484_007360, L484_021001, L484_023484, L484_023528, L484_019089, L484_022852, L484_004829, L484_003082, L484_009135, L484_005877, L484_012408, L484_017695, L484_022527, L484_004537, L484_010484, L484_015769, L484_016342, L484_007788, L484_006864, L484_016870, L484_024501, L484_017562, L484_024545,
L484_015500, L484_018814, L484_026384, L484_026142, L484_018741, L484_018598, L484_027978, L484_028069, L484_006426
